Butanoate metabolism - Citrobacter youngae
KEGG pathway cyo00650
Organism: Citrobacter youngae (Prokaryotes > Bacteria > Enterobacteria > Citrobacter)
Derived from the reference map by orthology, which does not show that the pathway is active here.
Class: Metabolism > Carbohydrate metabolism

## GABA (gamma-Aminobutyrate) shunt (module M00027, partly present)
Step 1: L-Glutamate => 4-Aminobutanoate. Reaction R00261. No gene is listed for this step.
Step 2: 4-Aminobutanoate <=> Succinate semialdehyde. 4-Aminobutanoate + 2-Oxoglutarate <=> Succinate semialdehyde + L-Glutamate (R01648, EC 2.6.1.19). Catalysed by 4-aminobutyrate aminotransferase: CD187_13085; 4-aminobutyrate aminotransferase / (S)-3-amino-2-methylpropionate transaminase / 5-aminovalerate transaminase: CD187_05670.
Step 3: Succinate semialdehyde => Succinate. Succinate semialdehyde + NAD+ + H2O <=> Succinate + NADH + H+ (R00713, EC 1.2.1.16, 1.2.1.24). Catalysed by succinate-semialdehyde dehydrogenase / glutarate-semialdehyde dehydrogenase: CD187_05675; succinate-semialdehyde dehydrogenase: CD187_12245. Alternatively: Succinate semialdehyde + NADP+ + H2O <=> Succinate + NADPH + H+ (R00714, EC 1.2.1.16, 1.2.1.79). Catalysed by succinate-semialdehyde dehydrogenase / glutarate-semialdehyde dehydrogenase: CD187_05675; succinate-semialdehyde dehydrogenase: CD187_12245.

## Further reactions
Acetyl-CoA <=> Acetoacetyl-CoA. 2 Acetyl-CoA <=> CoA + Acetoacetyl-CoA (R00238, EC 2.3.1.9). Catalysed by acetyl-CoA C-acetyltransferase: CD187_04610, CD187_11835.
Acetoacetate <=> (R)-3-Hydroxybutanoate. (R)-3-Hydroxybutanoate + NAD+ <=> Acetoacetate + NADH + H+ (R01361, EC 1.1.1.30). Catalysed by 3-hydroxybutyrate dehydrogenase: CD187_11820.
Acetoacetate <=> Acetoacetyl-CoA. Succinyl-CoA + Acetoacetate <=> Succinate + Acetoacetyl-CoA (R00410, EC 2.8.3.5). Catalysed by 3-oxoacid CoA-transferase subunit A: CD187_11845; 3-oxoacid CoA-transferase subunit B: CD187_11840.
Acetoacetyl-CoA <=> Acetoacetate. Acetoacetyl-CoA + Acetate <=> Acetoacetate + Acetyl-CoA (R01359, EC 2.8.3.8). Catalysed by acetate CoA-transferase: CD187_13345.
Succinate <=> Fumarate. Quinone + Succinate <=> Hydroquinone + Fumarate (R02164, EC 1.3.5.1). Catalysed by succinate dehydrogenase flavoprotein subunit: CD187_16680; succinate dehydrogenase iron-sulfur subunit: sdhB (CD187_16675); succinate dehydrogenase cytochrome b subunit: sdhC (CD187_16690); succinate dehydrogenase membrane anchor subunit: sdhD (CD187_16685); succinate dehydrogenase flavoprotein subunit: CD187_21720; succinate dehydrogenase iron-sulfur subunit: CD187_21725; succinate dehydrogenase subunit C: CD187_21730; succinate dehydrogenase subunit D: CD187_21735.
(R)-Malate <=> Pyruvate. (R)-Malate + NAD+ <=> Pyruvate + CO2 + NADH + H+ (R00215, EC 1.1.1.83). Catalysed by tartrate dehydrogenase/decarboxylase / D-malate dehydrogenase: CD187_10215.
Pyruvate => Acetyl-CoA. Acetyl-CoA + Formate <=> CoA + Pyruvate (R00212, EC 2.3.1.54). Catalysed by formate C-acetyltransferase: pflB (CD187_02970), pflB (CD187_15300).
Pyruvate => (S)-2-Acetolactate. (S)-2-Acetolactate + CO2 <=> 2 Pyruvate (R00226, EC 2.2.1.6). Catalysed by acetolactate synthase I/II/III large subunit: ilvB (CD187_00135), CD187_20140, CD187_23910; acetolactate synthase I/III small subunit: ilvN (CD187_00140), CD187_20135; acetolactate synthase II small subunit: CD187_23905.
Pyruvate => Acetyl-CoA. 2 Reduced ferredoxin + Acetyl-CoA + CO2 + 2 H+ <=> 2 Oxidized ferredoxin + Pyruvate + CoA (R01196, EC 1.2.7.1). Catalysed by pyruvate-ferredoxin/flavodoxin oxidoreductase: nifJ (CD187_11260).
Butanal => Butanoyl-CoA. Butanal + CoA + NAD+ <=> Butanoyl-CoA + NADH + H+ (R01172, EC 1.2.1.10). Catalysed by acetaldehyde dehydrogenase / alcohol dehydrogenase: CD187_10745; acetaldehyde dehydrogenase: CD187_18575.
Crotonoyl-CoA => Butanoyl-CoA. Butanoyl-CoA + NAD+ <=> Crotonoyl-CoA + NADH + H+ (R01171, EC 1.3.1.44). Catalysed by enoyl-[acyl-carrier protein] reductase / trans-2-enoyl-CoA reductase (NAD+): CD187_23885.
Butanoyl-CoA <=> Butanoic acid. Butanoyl-CoA + Acetate <=> Butanoic acid + Acetyl-CoA (R01179, EC 2.8.3.8). Catalysed by acetate CoA-transferase: CD187_13345.
Crotonoyl-CoA <=> (S)-3-Hydroxybutanoyl-CoA. (S)-3-Hydroxybutanoyl-CoA <=> Crotonoyl-CoA + H2O (R03026, EC 4.2.1.17). Catalysed by enoyl-CoA hydratase: CD187_14250; 3-hydroxyacyl-CoA dehydrogenase / enoyl-CoA hydratase / 3-hydroxybutyryl-CoA epimerase: fadJ (CD187_07470); 3-hydroxyacyl-CoA dehydrogenase / enoyl-CoA hydratase / 3-hydroxybutyryl-CoA epimerase / enoyl-CoA isomerase: fadB (CD187_23520).
(S)-3-Hydroxybutanoyl-CoA <=> Acetoacetyl-CoA. (S)-3-Hydroxybutanoyl-CoA + NAD+ <=> Acetoacetyl-CoA + NADH + H+ (R01975, EC 1.1.1.35). Catalysed by 3-hydroxyacyl-CoA dehydrogenase / enoyl-CoA hydratase / 3-hydroxybutyryl-CoA epimerase: fadJ; 3-hydroxyacyl-CoA dehydrogenase / enoyl-CoA hydratase / 3-hydroxybutyryl-CoA epimerase / enoyl-CoA isomerase: fadB.
(S)-3-Hydroxybutanoyl-CoA <=> Acetoacetyl-CoA. (S)-3-Hydroxybutanoyl-CoA + NADP+ <=> Acetoacetyl-CoA + NADPH + H+ (R01976, EC 1.1.1.157). Catalysed by 3-hydroxybutyryl-CoA dehydrogenase: CD187_11830, paaC (CD187_14240).
(S)-3-Hydroxybutanoyl-CoA <=> (R)-3-Hydroxybutanoyl-CoA (R03276, EC 5.1.2.3). Catalysed by 3-hydroxyacyl-CoA dehydrogenase / enoyl-CoA hydratase / 3-hydroxybutyryl-CoA epimerase: fadJ; 3-hydroxyacyl-CoA dehydrogenase / enoyl-CoA hydratase / 3-hydroxybutyryl-CoA epimerase / enoyl-CoA isomerase: fadB.
4-Hydroxybutanoic acid <=> Succinate semialdehyde. 4-Hydroxybutanoic acid + NAD+ <=> Succinate semialdehyde + NADH + H+ (R01644, EC 1.1.1.61). Catalysed by 4-hydroxybutyrate dehydrogenase / sulfolactaldehyde 3-reductase: CD187_23365.

## Compounds on the reference map, across all species
Pyruvate; Acetyl-CoA; L-Glutamate; 2-Oxoglutarate; Succinate; Succinyl-CoA; Fumarate; Methanol; Butanoyl-CoA; Acetoacetate; Acetone; Succinate semialdehyde; Butanoic acid; Acetoacetyl-CoA; 4-Aminobutanoate; (S)-3-Hydroxy-3-methylglutaryl-CoA; (R)-Malate; Diacetyl; (R)-Acetoin; Crotonoyl-CoA; 4-Hydroxybutanoic acid; (R)-3-Hydroxybutanoate; (S)-3-Hydroxybutanoyl-CoA; Maleic acid; Butanal; (S)-Acetoin; Propan-2-ol; Vinylacetyl-CoA; Glutaconyl-1-CoA; Butanoylphosphate; 2-Hydroxyglutarate; (R,R)-Butane-2,3-diol; (S,S)-Butane-2,3-diol; 2-Hydroxyglutaryl-CoA; (R)-3-Hydroxybutanoyl-CoA; (R)-3-((R)-3-Hydroxybutanoyloxy)butanoate; (S)-2-Acetolactate; 1-Butanol; Poly-beta-hydroxybutyrate; 3-Butynoate; 3-Butyn-1-al; 3-Butyn-1-ol; 4-Hydroxybutyryl-CoA; Methyl acetate; meso-2,3-Butanediol; Propane; Butane

## Related pathways
Glycolysis / Gluconeogenesis; Citrate cycle (TCA cycle); Alanine, aspartate and glutamate metabolism; Arginine and proline metabolism; Pyruvate metabolism; Vitamin B6 metabolism
